A KEGG organism pathway
Organism: Cucurbita pepo subsp. pepo (vegetable marrow) (Eukaryotes > Plants > Eudicots > Cucumber family)
Derived from the reference map by orthology, which does not show that the pathway is active here.

## Reaction sequence 1 (genes listed for only part of it)
Step 1: (9Z,12Z,15Z)-Octadecatrienoic acid => 13(S)-HPOT. (9Z,12Z,15Z)-Octadecatrienoic acid + Oxygen <=> 13(S)-HPOT (R07869, EC 1.13.11.12). Catalysed by lipoxygenase: 111776704, 111777904, 111778977, 111779047, 111794851, 111795010, LOX6 (111800967), 111806900.
Step 2: 13(S)-HPOT => (9Z,15Z)-(13S)-12,13-Epoxyoctadeca-9,11,15-trienoic acid. 13(S)-HPOT <=> (9Z,15Z)-(13S)-12,13-Epoxyoctadeca-9,11,15-trienoic acid + H2O (R07863, EC 4.2.1.92). Catalysed by hydroperoxide dehydratase: 111792753, 111798703, 111806033, 111811562.
Step 3: (9Z,15Z)-(13S)-12,13-Epoxyoctadeca-9,11,15-trienoic acid <=> (9S,13S,15Z)-12-Oxophyto-10,15-dienoate (R03402, EC 5.3.99.6). Catalysed by allene oxide cyclase: 111784509, 111788683, 111808599.
Step 4: (9S,13S,15Z)-12-Oxophyto-10,15-dienoate => (9S,13S,15Z)-12-Oxo-10,11-dihydrophyto-15-enoate. (9S,13S,15Z)-12-Oxo-10,11-dihydrophyto-15-enoate + NADP+ <=> (9S,13S,15Z)-12-Oxophyto-10,15-dienoate + NADPH + H+ (R03401, EC 1.3.1.42). Catalysed by 12-oxophytodienoic acid reductase: 111780745, 111780882, 111792655, 111797509.
Step 5: (9S,13S,15Z)-12-Oxo-10,11-dihydrophyto-15-enoate => OPC8-CoA. ATP + (9S,13S,15Z)-12-Oxo-10,11-dihydrophyto-15-enoate + CoA <=> AMP + Diphosphate + OPC8-CoA (R07887, EC 6.2.1.-). Catalysed by OPC-8:0 CoA ligase 1: 111786431, 111787424, 111796549.
Step 6: OPC8-CoA => trans-2-Enoyl-OPC8-CoA. OPC8-CoA + FAD <=> trans-2-Enoyl-OPC8-CoA + FADH2 (R07888, EC 1.3.3.6). Catalysed by acyl-CoA oxidase: 111785652, ACX4 (111790869), 111795533, 111795828, 111809255, ACX2 (111809947).
Step 7: trans-2-Enoyl-OPC8-CoA => 3-Oxo-OPC8-CoA. 3-Hydroxy-OPC8-CoA <=> trans-2-Enoyl-OPC8-CoA + H2O (R07889, EC 4.2.1.17). Catalysed by enoyl-CoA hydratase/3-hydroxyacyl-CoA dehydrogenase: 111778622, 111779036, 111798022, 111805343, 111806463, 111806496. Alternatively: 3-Hydroxy-OPC8-CoA + NAD+ <=> 3-Oxo-OPC8-CoA + NADH + H+ (R07890, EC 1.1.1.211, 1.1.1.35). Catalysed by enoyl-CoA hydratase/3-hydroxyacyl-CoA dehydrogenase: 111778622, 111779036, 111798022, 111805343, 111806463, 111806496.
Step 8: 3-Oxo-OPC8-CoA => OPC6-CoA. OPC6-CoA + Acetyl-CoA <=> CoA + 3-Oxo-OPC8-CoA (R07891, EC 2.3.1.16). Catalysed by acetyl-CoA acyltransferase 1: 111789904, 111795602, 111807516, 111811379.
Step 9: OPC6-CoA => trans-2-Enoyl-OPC6-CoA. OPC6-CoA + FAD <=> trans-2-Enoyl-OPC6-CoA + FADH2 (R07892, EC 1.3.3.6). Catalysed by acyl-CoA oxidase: 111785652, ACX4, 111795533, 111795828, 111809255, ACX2.
Step 10: trans-2-Enoyl-OPC6-CoA => 3-Oxo-OPC6-CoA. 3-Hydroxy-OPC6-CoA <=> trans-2-Enoyl-OPC6-CoA + H2O (R07893, EC 4.2.1.17). Catalysed by enoyl-CoA hydratase/3-hydroxyacyl-CoA dehydrogenase: 111778622, 111779036, 111798022, 111805343, 111806463, 111806496. Alternatively: 3-Hydroxy-OPC6-CoA + NAD+ <=> 3-Oxo-OPC6-CoA + NADH + H+ (R07894, EC 1.1.1.211, 1.1.1.35). Catalysed by enoyl-CoA hydratase/3-hydroxyacyl-CoA dehydrogenase: 111778622, 111779036, 111798022, 111805343, 111806463, 111806496.
Step 11: 3-Oxo-OPC6-CoA => OPC4-CoA. OPC4-CoA + Acetyl-CoA <=> CoA + 3-Oxo-OPC6-CoA (R07895, EC 2.3.1.16). Catalysed by acetyl-CoA acyltransferase 1: 111789904, 111795602, 111807516, 111811379.
Step 12: OPC4-CoA => trans-2-Enoyl-OPC4-CoA. OPC4-CoA + FAD <=> trans-2-Enoyl-OPC4-CoA + FADH2 (R07896, EC 1.3.3.6). Catalysed by acyl-CoA oxidase: 111785652, ACX4, 111795533, 111795828, 111809255, ACX2.
Step 13: trans-2-Enoyl-OPC4-CoA => 3-Oxo-OPC4-CoA. 3-Hydroxy-OPC4-CoA <=> trans-2-Enoyl-OPC4-CoA + H2O (R07897, EC 4.2.1.17). Catalysed by enoyl-CoA hydratase/3-hydroxyacyl-CoA dehydrogenase: 111778622, 111779036, 111798022, 111805343, 111806463, 111806496. Alternatively: 3-Hydroxy-OPC4-CoA + NAD+ <=> 3-Oxo-OPC4-CoA + NADH + H+ (R07898, EC 1.1.1.211, 1.1.1.35). Catalysed by enoyl-CoA hydratase/3-hydroxyacyl-CoA dehydrogenase: 111778622, 111779036, 111798022, 111805343, 111806463, 111806496.
Step 14: 3-Oxo-OPC4-CoA => (+)-7-Isojasmonic acid CoA. (+)-7-Isojasmonic acid CoA + Acetyl-CoA <=> CoA + 3-Oxo-OPC4-CoA (R07899, EC 2.3.1.16). Catalysed by acetyl-CoA acyltransferase 1: 111789904, 111795602, 111807516, 111811379.
Step 15: (+)-7-Isojasmonic acid CoA => (+)-7-Isojasmonic acid. Reaction R07902. No gene is listed for this step.

## Further reactions
  (9Z,12Z,15Z)-Octadecatrienoic acid => 9(S)-HPOT. (9Z,12Z,15Z)-Octadecatrienoic acid + Oxygen <=> 9(S)-HPOT (R07864, EC 1.13.11.12). Catalysed by lipoxygenase: 111776704, 111777904, 111778977, 111779047, 111794851, 111795010, LOX6, 111806900.
  9(S)-HPOT => 9,10-EOT. 9(S)-HPOT <=> 9,10-EOT + H2O (R07865, EC 4.2.1.92). Catalysed by hydroperoxide dehydratase: 111792753, 111798703, 111806033, 111811562.
  9(S)-HPOT => 3,6-Nonadienal + 9-Oxononanoic acid. 9(S)-HPOT <=> 9-Oxononanoic acid + 3,6-Nonadienal (R07868). Catalysed by hydroperoxide lyase: HPL1 (111811693).
  (9Z,12Z,15Z)-Octadecatrienoic acid => 2(R)-HPOT. (9Z,12Z,15Z)-Octadecatrienoic acid + Oxygen <=> 2(R)-HPOT (R12775, EC 1.13.11.92). Catalysed by fatty acid alpha-dioxygenase: 111779807, DOX1 (111790326).
  13(S)-HPOT => 3-Hexenal + 12-Oxo-9(Z)-dodecenoic acid. 13(S)-HPOT <=> 12-Oxo-9(Z)-dodecenoic acid + 3-Hexenal (R07870). Catalysed by hydroperoxide lyase: HPL1.
  3-Hexenal => 3-Hexenol. 3-Hexenal + NADH + H+ <=> 3-Hexenol + NAD+ (R10783, EC 1.1.1.1). Catalysed by alcohol dehydrogenase class-P: 111785500, 111785507, 111785515, 111788052, ADH1 (111796495).
  9-Hydroxy-12-oxo-10(E),15(Z)-octadecadienoic acid => 9-Hydroxy-12-oxo-15(Z)-octadecenoic acid. 9-Hydroxy-12-oxo-10(E),15(Z)-octadecadienoic acid + NADPH + H+ <=> 9-Hydroxy-12-oxo-15(Z)-octadecenoic acid + NADP+ (R12141, EC 1.3.1.-). Catalysed by chloroplastic oxoene reductase: 111778628, 111806551, 111807579.
  (-)-Jasmonic acid => Methyl jasmonate. S-Adenosyl-L-methionine + (-)-Jasmonic acid <=> S-Adenosyl-L-homocysteine + Methyl jasmonate (R05759, EC 2.1.1.141). Catalysed by jasmonate O-methyltransferase: 111787931, 111789214, 111809832.
  Phosphatidylcholine => (9Z,12Z,15Z)-Octadecatrienoic acid. Phosphatidylcholine + H2O <=> 1-Acyl-sn-glycero-3-phosphocholine + (9Z,12Z,15Z)-Octadecatrienoic acid (R07859, EC 3.1.1.4). Catalysed by secretory phospholipase A2: PLA2-ALPHA (111792569); TAG lipase / steryl ester hydrolase / phospholipase A2 / LPA acyltransferase: 111781840, 111803394.
  Phosphatidylcholine => (9Z,12Z,15Z)-Octadecatrienoic acid. Phosphatidylcholine + H2O <=> 2-Acyl-sn-glycero-3-phosphocholine + (9Z,12Z,15Z)-Octadecatrienoic acid (R07860, EC 3.1.1.32). Catalysed by phospholipase A1: 111778833, DAD1 (111800086); phospholipase A1: 111801912, LCAT3 (111805777).

## Compounds on the reference map, across all species
Phosphatidylcholine; (9S,13S,15Z)-12-Oxophyto-10,15-dienoate; (9Z,15Z)-(13S)-12,13-Epoxyoctadeca-9,11,15-trienoic acid; (9S,13S,15Z)-12-Oxo-10,11-dihydrophyto-15-enoate; 13(S)-HPOT; (9Z,12Z,15Z)-Octadecatrienoic acid; (-)-Jasmonic acid; 3-Hexenol; Methyl jasmonate; Stearidonic acid; Traumatic acid; Traumatin; 3-Hexenal; 12-Oxo-9(Z)-dodecenoic acid; 13(S)-HOT; (+)-7-Isojasmonic acid; (+)-7-Isomethyljasmonate; Etherolenic acid; Colnelenic acid; 9(S)-HPOT; 9-Oxononanoic acid; 3,6-Nonadienal; 9,10-EOT; 10-OPDA; 9(S)-HOT; OPC8-CoA; trans-2-Enoyl-OPC8-CoA; 3-Oxo-OPC8-CoA; OPC6-CoA; trans-2-Enoyl-OPC6-CoA; 3-Oxo-OPC6-CoA; OPC4-CoA; trans-2-Enoyl-OPC4-CoA; 3-Oxo-OPC4-CoA; (+)-7-Isojasmonic acid CoA; 2(R)-HPOT; 2(R)-HOT; Heptadecatrienal; Norlinolenic acid; Volicitin; 17-Hydroxylinolenic acid; (3Z)-Hex-3-en-1-yl acetate; 9-Hydroxy-12-oxo-10(E),15(Z)-octadecadienoic acid; 9-Hydroxy-12-oxo-15(Z)-octadecenoic acid

Name of this pathway: alpha-Linolenic acid metabolism - Cucurbita pepo subsp. pepo (vegetable marrow)
KEGG pathway cpep00592
Class: Metabolism > Lipid metabolism

## Modules complete in this genome
  Jasmonic acid biosynthesis (M00113)
